A KEGG organism pathway
Organism: Providencia zhijiangensis (Prokaryotes > Bacteria > Enterobacteria > Providencia)
Projected from a reference pathway through KEGG orthologs, so not all of it need apply to this organism.
Only part of this genome's gene assignments is listed here.

Reaction sequence 1 (genes listed for only part of it)
(1) D-Glucose 1-phosphate => dTDP-glucose. dTTP + D-Glucose 1-phosphate <=> Diphosphate + dTDP-glucose (R02328, EC 2.7.7.24). Catalysed by glucose-1-phosphate thymidylyltransferase: rfbA (QS795_016350).
(2) dTDP-glucose => dTDP-4-oxo-6-deoxy-D-glucose. dTDP-glucose <=> dTDP-4-oxo-6-deoxy-D-glucose + H2O (R06513, EC 4.2.1.46). Catalysed by dTDP-glucose 4,6-dehydratase: rffG (QS795_016355).
(3) dTDP-4-oxo-6-deoxy-D-glucose => dTDP-4-dehydro-beta-L-rhamnose. Reaction R06514.
(4) dTDP-4-dehydro-beta-L-rhamnose => dTDP-L-rhamnose. Reaction R02777.

Name of this pathway: Polyketide sugar unit biosynthesis - Providencia zhijiangensis
KEGG pathway pzj00523
Class: Metabolism > Metabolism of terpenoids and polyketides
